Organism: Zea mays
Source: MaizeCyc Gramene table (computationally predicted pathway/genome database)

Steps:
1. UDP-α-D-glucose <=> UDP-α-D-galactose (EC 5.1.3.2)
   enzyme: UDP-glucose 4-epimerase, encoded by GBWI-53495, GBWI-50771, GBWI-52738, GBWI-83918, GBWI-83917, GBWI-64444, GBWI-51654, GBWI-80610, GBWI-86093, GBWI-64445, GBWI-68129, GBWI-59559, GBWI-58225, GBWI-77757, GBWI-68734, GBWI-85825, GBWI-53401, GBWI-59753, GBWI-53069, GBWI-83296, GBWI-83691, GBWI-64447, GBWI-74390, GBWI-58875, GBWI-59560, GBWI-86092, GBWI-80688, GBWI-83439
   enzyme: UDP-glucuronate 4-epimerase, encoded by GBWI-69806, GBWI-68577, GBWI-71460, GBWI-53590, GBWI-59635, GBWI-85501, GBWI-83121, GBWI-51382
   enzyme: UDP-glucuronate decarboxylase, encoded by GBWI-87314, GBWI-85699, GBWI-53496, GBWI-59423, GBWI-50844, GBWI-83295

Genes (42): GBWI-53495, GBWI-50771, GBWI-52738, GBWI-69806, GBWI-68577, GBWI-87314, GBWI-83918, GBWI-83917, GBWI-64444, GBWI-71460, GBWI-85699, GBWI-51654, GBWI-80610, GBWI-86093, GBWI-53590, GBWI-64445, GBWI-68129, GBWI-59559, GBWI-58225, GBWI-53496, GBWI-59635, GBWI-85501, GBWI-77757, GBWI-68734, GBWI-85825, GBWI-53401, GBWI-59753, GBWI-53069, GBWI-83296, GBWI-59423, GBWI-50844, GBWI-83295, GBWI-83691, GBWI-64447, GBWI-83121, GBWI-74390, GBWI-58875, GBWI-59560, GBWI-51382, GBWI-86092, GBWI-80688, GBWI-83439

Pathway name: UDP-galactose biosynthesis

Identifier: PWYQT-4436
